1,6-anhydro-N-acetylmuramate degradation in Parashewanella curva

Class: Amino-sugar metabolism. Proteins placed by automatic annotation (unreviewed entries).

Member: anhydro-N-acetylmuramic acid kinase (EC 2.7.1.170). Genes: anmK (D5018_15085, A0A3L8PU92)
  1,6-anhydro-N-acetyl-beta-muramate + ATP + H2O = N-acetyl-D-muramate 6-phosphate + ADP + H(+) [RHEA:24952]
